Thiamine diphosphate biosynthesis in Vibrio navarrensis

Class: Cofactor biosynthesis. Proteins placed by automatic annotation (unreviewed entries).

Sub-pathway: thiamine phosphate from 4-amino-2-methyl-5-diphosphomethylpyrimidine and 4-methyl-5-(2-phosphoethyl)-thiazole
Step 1 of 1: thiamine phosphate synthase (EC 2.5.1.3). Genes: thiE (EA26_00475, A0A099LRH3)
  4-methyl-5-(2-phosphooxyethyl)-thiazole + 4-amino-2-methyl-5-(diphosphooxymethyl)pyrimidine + H(+) = thiamine phosphate + diphosphate [RHEA:22328]
  2-(2-carboxy-4-methylthiazol-5-yl)ethyl phosphate + 4-amino-2-methyl-5-(diphosphooxymethyl)pyrimidine + 2 H(+) = thiamine phosphate + CO2 + diphosphate [RHEA:47848]
  2-[(2R,5Z)-2-carboxy-4-methylthiazol-5(2H)-ylidene]ethyl phosphate + 4-amino-2-methyl-5-(diphosphooxymethyl)pyrimidine + 2 H(+) = thiamine phosphate + CO2 + diphosphate [RHEA:47844]

Sub-pathway: thiamine diphosphate from thiamine phosphate
Step 1 of 1: thiamine-phosphate kinase (EC 2.7.4.16). Genes: thiL (EA26_04205, A0A099LSX9)
  thiamine phosphate + ATP = thiamine diphosphate + ADP [RHEA:15913]

Not placed at a step:
Member: tRNA uracil 4-sulfurtransferase (EC 2.8.1.4). Genes: thiI (EA26_04240, A0A099LQS1)
  [ThiI sulfur-carrier protein]-S-sulfanyl-L-cysteine + a uridine in tRNA + 2 reduced [2Fe-2S]-[ferredoxin] + ATP + H(+) = [ThiI sulfur-carrier protein]-L-cysteine + a 4-thiouridine in tRNA + 2 oxidized [2Fe-2S]-[ferredoxin] + AMP + diphosphate [RHEA:24176]
  [ThiS sulfur-carrier protein]-C-terminal Gly-Gly-AMP + S-sulfanyl-L-cysteinyl-[cysteine desulfurase] + AH2 = [ThiS sulfur-carrier protein]-C-terminal-Gly-aminoethanethioate + L-cysteinyl-[cysteine desulfurase] + A + AMP + 2 H(+) [RHEA:43340]
Member: phosphomethylpyrimidine synthase (EC 4.1.99.17). Genes: thiC (EA26_00480, A0A099LNV3)
  5-amino-1-(5-phospho-beta-D-ribosyl)imidazole + S-adenosyl-L-methionine = 4-amino-2-methyl-5-(phosphooxymethyl)pyrimidine + CO + 5'-deoxyadenosine + formate + L-methionine + 3 H(+) [RHEA:24840]
Member: thiazole synthase (EC 2.8.1.10). Genes: thiG (EA26_00460, A0A099LQF7)
  [ThiS sulfur-carrier protein]-C-terminal-Gly-aminoethanethioate + 2-iminoacetate + 1-deoxy-D-xylulose 5-phosphate = [ThiS sulfur-carrier protein]-C-terminal Gly-Gly + 2-[(2R,5Z)-2-carboxy-4-methylthiazol-5(2H)-ylidene]ethyl phosphate + 2 H2O + H(+) [RHEA:26297]
Other members. Genes: EA26_09705 (A0A099LV66)
